# Lipoic acid metabolism - Glacieibacterium megasporae
KEGG pathway pmea00785
Organism: Glacieibacterium megasporae (Prokaryotes > Bacteria > Alphaproteobacteria > Glacieibacterium)
Derived from the reference map by orthology, which does not show that the pathway is active here.
Class: Metabolism > Metabolism of cofactors and vitamins

## Pyruvate oxidation, pyruvate => acetyl-CoA (module M00307, complete in this genome)
1. Pyruvate + Thiamin diphosphate => 2-(alpha-Hydroxyethyl)thiamine diphosphate. Pyruvate + Thiamin diphosphate <=> 2-(alpha-Hydroxyethyl)thiamine diphosphate + CO2 (R00014, EC 1.2.4.1). Catalysed by pyruvate dehydrogenase E1 component subunit alpha: pdhA (KTC28_13995); pyruvate dehydrogenase E1 component subunit beta: KTC28_13990; pyruvate dehydrogenase E1 component: KTC28_08020.
2. 2-(alpha-Hydroxyethyl)thiamine diphosphate + Enzyme N6-(lipoyl)lysine <=> [Dihydrolipoyllysine-residue acetyltransferase] S-acetyldihydrolipoyllysine + Thiamin diphosphate (R03270, EC 1.2.4.1). Catalysed by pyruvate dehydrogenase E1 component subunit alpha: pdhA; pyruvate dehydrogenase E1 component subunit beta: KTC28_13990; pyruvate dehydrogenase E1 component: KTC28_08020.
3. [Dihydrolipoyllysine-residue acetyltransferase] S-acetyldihydrolipoyllysine => Acetyl-CoA + Enzyme N6-(dihydrolipoyl)lysine. Acetyl-CoA + Enzyme N6-(dihydrolipoyl)lysine <=> CoA + [Dihydrolipoyllysine-residue acetyltransferase] S-acetyldihydrolipoyllysine (R02569, EC 2.3.1.12). Catalysed by pyruvate dehydrogenase E2 component (dihydrolipoyllysine-residue acetyltransferase): KTC28_13985.
- Alternative to steps 1-3: Pyruvate => Acetyl-CoA. Pyruvate + CoA + NAD+ <=> Acetyl-CoA + CO2 + NADH + H+ (R00209, EC 1.2.1.104). Catalysed by pyruvate dehydrogenase E1 component subunit alpha: pdhA; pyruvate dehydrogenase E1 component subunit beta: KTC28_13990; pyruvate dehydrogenase E1 component: KTC28_08020; dihydrolipoyl dehydrogenase: lpdA (KTC28_15345), lpdA (KTC28_13980); pyruvate dehydrogenase E2 component (dihydrolipoyllysine-residue acetyltransferase): KTC28_13985.
4. Enzyme N6-(dihydrolipoyl)lysine <=> Enzyme N6-(lipoyl)lysine. Enzyme N6-(dihydrolipoyl)lysine + NAD+ <=> Enzyme N6-(lipoyl)lysine + NADH + H+ (R07618, EC 1.8.1.4). Catalysed by dihydrolipoyl dehydrogenase: lpdA.

## Lipoic acid biosynthesis, plants and bacteria, octanoyl-ACP => dihydrolipoyl-E2/H (module M00881, complete in this genome)
1. Octanoyl-[acp] => [Lipoyl-carrier protein E2]-N6-octanoyl-L-lysine. Octanoyl-[acp] + Lipoyl-carrier protein E2 <=> [Lipoyl-carrier protein E2]-N6-octanoyl-L-lysine + Acyl-carrier protein (R12427, EC 2.3.1.181). Catalysed by lipoyl(octanoyl) transferase: lipB (KTC28_10550).
2. [Lipoyl-carrier protein E2]-N6-octanoyl-L-lysine => Enzyme N6-(dihydrolipoyl)lysine. [Lipoyl-carrier protein E2]-N6-octanoyl-L-lysine + [Fe-S] cluster scaffold protein carrying a [4Fe-4S]2+ cluster + 2 S-Adenosyl-L-methionine + 2 Reduced [2Fe-2S] ferredoxin + 8 H+ <=> Enzyme N6-(dihydrolipoyl)lysine + [Fe-S] cluster scaffold protein + 2 Hydrogen sulfide + 4 Fe2+ + 2 L-Methionine + 2 5'-Deoxyadenosine + 2 Oxidized [2Fe-2S] ferredoxin (R12423, EC 2.8.1.8). Catalysed by lipoyl synthase: lipA (KTC28_13960).
3. From the substrate of step 1: Octanoyl-[acp] => [Glycine cleavage system H]-N6-octanoyl-L-lysine. Octanoyl-[acp] + Glycine cleavage system H <=> [Glycine cleavage system H]-N6-octanoyl-L-lysine + Acyl-carrier protein (R12428, EC 2.3.1.181). Catalysed by lipoyl(octanoyl) transferase: lipB.
4. [Glycine cleavage system H]-N6-octanoyl-L-lysine => Dihydrolipoylprotein. [Glycine cleavage system H]-N6-octanoyl-L-lysine + [Fe-S] cluster scaffold protein carrying a [4Fe-4S]2+ cluster + 2 S-Adenosyl-L-methionine + 2 Reduced [2Fe-2S] ferredoxin + 8 H+ <=> Dihydrolipoylprotein + [Fe-S] cluster scaffold protein + 2 Hydrogen sulfide + 4 Fe2+ + 2 L-Methionine + 2 5'-Deoxyadenosine + 2 Oxidized [2Fe-2S] ferredoxin (R12424, EC 2.8.1.8). Catalysed by lipoyl synthase: lipA.

## Glycine cleavage system (module M00621, complete in this genome)
1. Glycine + Lipoylprotein <=> [Protein]-S8-aminomethyldihydrolipoyllysine + CO2 (R03425, EC 1.4.4.2). Catalysed by glycine cleavage system P protein (glycine dehydrogenase) subunit 1: gcvPA (KTC28_05585); glycine cleavage system P protein (glycine dehydrogenase) subunit 2: gcvPB (KTC28_05580).
2. [Protein]-S8-aminomethyldihydrolipoyllysine + Tetrahydrofolate <=> Dihydrolipoylprotein + 5,10-Methylenetetrahydrofolate + Ammonia (R04125, EC 2.1.2.10). Catalysed by glycine cleavage system T protein (aminomethyltransferase): gcvT (KTC28_05600).
3. Dihydrolipoylprotein <=> Lipoylprotein. Dihydrolipoylprotein + NAD+ <=> Lipoylprotein + NADH + H+ (R03815, EC 1.8.1.4). Catalysed by dihydrolipoyl dehydrogenase: lpdA.
4. From the substrate of step 2: Glycine + Tetrahydrofolate => Ammonia + 5,10-Methylenetetrahydrofolate. Glycine + Tetrahydrofolate + NAD+ <=> 5,10-Methylenetetrahydrofolate + Ammonia + CO2 + NADH + H+ (R01221, EC 1.4.1.27). Catalysed by glycine cleavage system P protein (glycine dehydrogenase) subunit 1: gcvPA; glycine cleavage system P protein (glycine dehydrogenase) subunit 2: gcvPB; dihydrolipoyl dehydrogenase: lpdA; glycine cleavage system T protein (aminomethyltransferase): gcvT; glycine cleavage system H protein: gcvH (KTC28_05595).

## Further reactions
- 2-Oxoglutarate + Thiamin diphosphate => 3-Carboxy-1-hydroxypropyl-ThPP. 2-Oxoglutarate + Thiamin diphosphate <=> 3-Carboxy-1-hydroxypropyl-ThPP + CO2 (R00621, EC 1.2.4.2). Catalysed by 2-oxoglutarate dehydrogenase E1 component: KTC28_15360.
- 3-Carboxy-1-hydroxypropyl-ThPP + Enzyme N6-(lipoyl)lysine <=> [Dihydrolipoyllysine-residue succinyltransferase] S-succinyldihydrolipoyllysine + Thiamin diphosphate (R03316, EC 1.2.4.2). Catalysed by 2-oxoglutarate dehydrogenase E1 component: KTC28_15360.
- [Dihydrolipoyllysine-residue succinyltransferase] S-glutaryldihydrolipoyllysine => Enzyme N6-(dihydrolipoyl)lysine + Glutaryl-CoA. Glutaryl-CoA + Enzyme N6-(dihydrolipoyl)lysine <=> CoA + [Dihydrolipoyllysine-residue succinyltransferase] S-glutaryldihydrolipoyllysine (R02571, EC 2.3.1.61). Catalysed by 2-oxoglutarate dehydrogenase E2 component (dihydrolipoamide succinyltransferase): odhB (KTC28_15355).
- [Dihydrolipoyllysine-residue succinyltransferase] S-succinyldihydrolipoyllysine => Succinyl-CoA + Enzyme N6-(dihydrolipoyl)lysine. Succinyl-CoA + Enzyme N6-(dihydrolipoyl)lysine <=> CoA + [Dihydrolipoyllysine-residue succinyltransferase] S-succinyldihydrolipoyllysine (R02570, EC 2.3.1.61). Catalysed by 2-oxoglutarate dehydrogenase E2 component (dihydrolipoamide succinyltransferase): odhB.

## Modules complete in this genome
- Glycine cleavage system (M00621)
- Pyruvate oxidation, pyruvate => acetyl-CoA (M00307)
- Lipoic acid biosynthesis, plants and bacteria, octanoyl-ACP => dihydrolipoyl-E2/H (M00881)
